Reactions with no subsystem in Naumovozyma castellii (part 14 of 19)
Subsystem of ecModel_batch_improved (Yeast-Species-GEMs, ec_Naumovozyma_castellii_GEM), a genome-scale metabolic model of Naumovozyma castellii. It holds 3468 reactions and 634 genes.

- stearate [extracellular] -> stearate [cytoplasm]. octadecanoate (n-C18:0) transport, no gene assigned.
- stearate [cytoplasm] -> stearate [cell envelope]. stearate transport, cell envelope-cytoplasm (reversible), no gene assigned.
- stearate [cell envelope] -> stearate [cytoplasm]. stearate transport, cell envelope-cytoplasm, no gene assigned.
- stearate [cytoplasm] -> stearate [mitochondrial membrane]. stearate transport, mitochondrial membrane-cytoplasm (reversible), no gene assigned.
- stearate [mitochondrial membrane] -> stearate [cytoplasm]. stearate transport, mitochondrial membrane-cytoplasm, no gene assigned.
- (R)-pantothenate [extracellular] + H+ [extracellular] -> (R)-pantothenate [cytoplasm] + H+ [cytoplasm]. pantothenate transport, encoded by G0VAQ1_NAUCC.
- (R)-pantothenate [cytoplasm] + H+ [cytoplasm] -> (R)-pantothenate [extracellular] + H+ [extracellular]. pantothenate transport (reversible), encoded by G0VAQ1_NAUCC.
- H+ [extracellular] + potassium [extracellular] -> H+ [cytoplasm] + potassium [cytoplasm]. potassium transport, encoded by G0V7T6_NAUCC or G0VGJ8_NAUCC or NCAS0B07960.
- H+ [cytoplasm] + potassium [cytoplasm] -> H+ [extracellular] + potassium [extracellular]. potassium transport (reversible), encoded by G0V7T6_NAUCC or G0VGJ8_NAUCC or NCAS0B07960.
- potassium [cytoplasm] + sodium [cytoplasm] + chloride [cytoplasm] -> sodium [vacuole] + potassium [vacuole] + chloride [vacuole]. Vacuolar cation-chloride cotransporter 1 (Vacuolar homolog of CCC family protein 1) (reversible) (EC 3.6.3.7), encoded by G0VIW3_NAUCC. NOTES: added after new annotation (PR #142)
- sodium [vacuole] + potassium [vacuole] + chloride [vacuole] -> potassium [cytoplasm] + sodium [cytoplasm] + chloride [cytoplasm]. Vacuolar cation-chloride cotransporter 1 (Vacuolar homolog of CCC family protein 1) (EC 3.6.3.7), encoded by G0VIW3_NAUCC. NOTES: added after new annotation (PR #142)
- chloride [cytoplasm] -> chloride [Golgi]. Anion/proton exchange transporter GEF1 (CLC protein GEF1) (ClC-A) (ClC-Y1) (Voltage-gated chloride channel) [Cleaved into: GEF1 N-terminal; GEF1 C-terminal] (reversible), encoded by G0V7E4_NAUCC. NOTES: added after new annotation (PR #142)
- chloride [Golgi] -> chloride [cytoplasm]. Anion/proton exchange transporter GEF1 (CLC protein GEF1) (ClC-A) (ClC-Y1) (Voltage-gated chloride channel) [Cleaved into: GEF1 N-terminal; GEF1 C-terminal], encoded by G0V7E4_NAUCC. NOTES: added after new annotation (PR #142)
- chloride [cytoplasm] -> chloride [extracellular]. chloride transport (reversible), encoded by G0V579_NAUCC. NOTES:added for BiomassUpdate (PR #174)
- chloride [extracellular] -> chloride [cytoplasm]. chloride transport, encoded by G0V579_NAUCC. NOTES:added for BiomassUpdate (PR #174)
- putrescine [cytoplasm] -> putrescine [extracellular]. putrescine excretion, encoded by G0VAP3_NAUCC. Closed in the default model.
- H+ [cytoplasm] + putrescine [extracellular] -> H+ [extracellular] + putrescine [cytoplasm]. putrescine transport, encoded by G0VDK6_NAUCC or G0VB10_NAUCC.
- H+ [vacuole] + putrescine [cytoplasm] -> H+ [cytoplasm] + putrescine [vacuole]. putrescine transport, encoded by G0VDK6_NAUCC or G0VB10_NAUCC.
- H+ [cytoplasm] + putrescine [vacuole] -> H+ [vacuole] + putrescine [cytoplasm]. putrescine transport (reversible), encoded by G0VDK6_NAUCC or G0VB10_NAUCC.
- H+ [extracellular] + putrescine [cytoplasm] -> H+ [cytoplasm] + putrescine [extracellular]. putrescine transport (reversible), encoded by G0VDK6_NAUCC or G0VB10_NAUCC.
- spermidine [cytoplasm] -> spermidine [extracellular]. spermidine excretion, encoded by G0VAP3_NAUCC. Closed in the default model.
- H+ [cytoplasm] + spermidine [extracellular] -> H+ [extracellular] + spermidine [cytoplasm]. spermidine transport, encoded by G0V721_NAUCC or G0V7K2_NAUCC or G0VB10_NAUCC or G0VDK6_NAUCC or G0V8M1_NAUCC or G0VJS2_NAUCC or G0VJY7_NAUCC or G0V566_NAUCC or G0VAE4_NAUCC or NCAS0B08580 or G0V828_NAUCC.
- H+ [vacuole] + spermidine [cytoplasm] -> H+ [cytoplasm] + spermidine [vacuole]. spermidine transport, encoded by G0VDK6_NAUCC or G0VB10_NAUCC.
- H+ [cytoplasm] + spermidine [vacuole] -> H+ [vacuole] + spermidine [cytoplasm]. spermidine transport (reversible), encoded by G0VDK6_NAUCC or G0VB10_NAUCC.
- H+ [extracellular] + spermidine [cytoplasm] -> H+ [cytoplasm] + spermidine [extracellular]. spermidine transport (reversible), encoded by G0V721_NAUCC or G0V7K2_NAUCC or G0VB10_NAUCC or G0VDK6_NAUCC or G0V8M1_NAUCC or G0VJS2_NAUCC or G0VJY7_NAUCC or G0V566_NAUCC or G0VAE4_NAUCC or NCAS0B08580 or G0V828_NAUCC.
- H+ [cytoplasm] + spermine [extracellular] -> H+ [extracellular] + spermine [cytoplasm]. spermine transport, encoded by G0VH73_NAUCC or G0VB10_NAUCC or G0VDK6_NAUCC or G0VH73_NAUCC.
- H+ [vacuole] + spermine [cytoplasm] -> H+ [cytoplasm] + spermine [vacuole]. spermine transport, encoded by G0VH73_NAUCC or G0VB10_NAUCC or G0VDK6_NAUCC or G0VH73_NAUCC.
- H+ [cytoplasm] + spermine [vacuole] -> H+ [vacuole] + spermine [cytoplasm]. spermine transport (reversible), encoded by G0VH73_NAUCC or G0VB10_NAUCC or G0VDK6_NAUCC or G0VH73_NAUCC.
- H+ [extracellular] + spermine [cytoplasm] -> H+ [cytoplasm] + spermine [extracellular]. spermine transport (reversible), encoded by G0VH73_NAUCC or G0VB10_NAUCC or G0VDK6_NAUCC or G0VH73_NAUCC.
- taurine [cytoplasm] -> taurine [extracellular]. taurine transport, no gene assigned.
- taurine [extracellular] -> taurine [cytoplasm]. taurine transport (reversible), no gene assigned.
- 2 H+ [extracellular] + urea [extracellular] -> 2 H+ [cytoplasm] + urea [cytoplasm]. urea transport, encoded by G0V8M1_NAUCC.
- 2 H+ [cytoplasm] + urea [cytoplasm] -> 2 H+ [extracellular] + urea [extracellular]. urea transport (reversible), encoded by G0V8M1_NAUCC.
- ceramide-1 (C24) [Golgi] + 1-phosphatidyl-1D-myo-inositol (1-16:0, 2-16:1) [Golgi membrane] -> inositol-P-ceramide A (C24) [Golgi] + diglyceride (1-16:0, 2-16:1) [Golgi membrane]. IPC synthase (PI (1-16:0, 2-16:1) ceramide-1 (C24)) (EC 2.-.-.-), encoded by (G0VH49_NAUCC and NCAS0E02500) or (G0VH49_NAUCC and G0V6M4_NAUCC).
- ceramide-1 (C24) [Golgi] + 1-phosphatidyl-1D-myo-inositol (1-16:1, 2-16:1) [Golgi membrane] -> inositol-P-ceramide A (C24) [Golgi] + diglyceride (1-16:1, 2-16:1) [Golgi membrane]. IPC synthase (PI (1-16:1, 2-16:1) ceramide-1 (C24)) (EC 2.-.-.-), encoded by (G0VH49_NAUCC and NCAS0E02500) or (G0VH49_NAUCC and G0V6M4_NAUCC).
- ceramide-1 (C24) [Golgi] + 1-phosphatidyl-1D-myo-inositol (1-18:1, 2-16:1) [Golgi membrane] -> inositol-P-ceramide A (C24) [Golgi] + diglyceride (1-18:1, 2-16:1) [Golgi membrane]. IPC synthase (PI (1-18:1, 2-16:1) ceramide-1 (C24)) (EC 2.-.-.-), encoded by (G0VH49_NAUCC and NCAS0E02500) or (G0VH49_NAUCC and G0V6M4_NAUCC).
- ceramide-1 (C24) [Golgi] + 1-phosphatidyl-1D-myo-inositol (1-16:0, 2-18:1) [Golgi membrane] -> inositol-P-ceramide A (C24) [Golgi] + diglyceride (1-16:0, 2-18:1) [Golgi membrane]. IPC synthase (PI (1-16:0, 2-18:1) ceramide-1 (C24)) (EC 2.-.-.-), encoded by (G0VH49_NAUCC and NCAS0E02500) or (G0VH49_NAUCC and G0V6M4_NAUCC).
- ceramide-1 (C24) [Golgi] + 1-phosphatidyl-1D-myo-inositol (1-16:1, 2-18:1) [Golgi membrane] -> inositol-P-ceramide A (C24) [Golgi] + diglyceride (1-16:1, 2-18:1) [Golgi membrane]. IPC synthase (PI (1-16:1, 2-18:1) ceramide-1 (C24)) (EC 2.-.-.-), encoded by (G0VH49_NAUCC and NCAS0E02500) or (G0VH49_NAUCC and G0V6M4_NAUCC).
- ceramide-1 (C24) [Golgi] + 1-phosphatidyl-1D-myo-inositol (1-18:1, 2-18:1) [Golgi membrane] -> inositol-P-ceramide A (C24) [Golgi] + diglyceride (1-18:1, 2-18:1) [Golgi membrane]. IPC synthase (PI (1-18:1, 2-18:1) ceramide-1 (C24)) (EC 2.-.-.-), encoded by (G0VH49_NAUCC and NCAS0E02500) or (G0VH49_NAUCC and G0V6M4_NAUCC).
- ceramide-1 (C26) [Golgi] + 1-phosphatidyl-1D-myo-inositol (1-16:0, 2-16:1) [Golgi membrane] -> inositol-P-ceramide A (C26) [Golgi] + diglyceride (1-16:0, 2-16:1) [Golgi membrane]. IPC synthase (PI (1-16:0, 2-16:1) ceramide-1 (C26)) (EC 2.-.-.-), encoded by (G0VH49_NAUCC and NCAS0E02500) or (G0VH49_NAUCC and G0V6M4_NAUCC).
- ceramide-1 (C26) [Golgi] + 1-phosphatidyl-1D-myo-inositol (1-16:1, 2-16:1) [Golgi membrane] -> inositol-P-ceramide A (C26) [Golgi] + diglyceride (1-16:1, 2-16:1) [Golgi membrane]. IPC synthase (PI (1-16:1, 2-16:1) ceramide-1 (C26)) (EC 2.-.-.-), encoded by (G0VH49_NAUCC and NCAS0E02500) or (G0VH49_NAUCC and G0V6M4_NAUCC).
- ceramide-1 (C26) [Golgi] + 1-phosphatidyl-1D-myo-inositol (1-18:1, 2-16:1) [Golgi membrane] -> inositol-P-ceramide A (C26) [Golgi] + diglyceride (1-18:1, 2-16:1) [Golgi membrane]. IPC synthase (PI (1-18:1, 2-16:1) ceramide-1 (C26)) (EC 2.-.-.-), encoded by (G0VH49_NAUCC and NCAS0E02500) or (G0VH49_NAUCC and G0V6M4_NAUCC).
- ceramide-1 (C26) [Golgi] + 1-phosphatidyl-1D-myo-inositol (1-16:0, 2-18:1) [Golgi membrane] -> inositol-P-ceramide A (C26) [Golgi] + diglyceride (1-16:0, 2-18:1) [Golgi membrane]. IPC synthase (PI (1-16:0, 2-18:1) ceramide-1 (C26)) (EC 2.-.-.-), encoded by (G0VH49_NAUCC and NCAS0E02500) or (G0VH49_NAUCC and G0V6M4_NAUCC).
- ceramide-1 (C26) [Golgi] + 1-phosphatidyl-1D-myo-inositol (1-16:1, 2-18:1) [Golgi membrane] -> inositol-P-ceramide A (C26) [Golgi] + diglyceride (1-16:1, 2-18:1) [Golgi membrane]. IPC synthase (PI (1-16:1, 2-18:1) ceramide-1 (C26)) (EC 2.-.-.-), encoded by (G0VH49_NAUCC and NCAS0E02500) or (G0VH49_NAUCC and G0V6M4_NAUCC).
- ceramide-1 (C26) [Golgi] + 1-phosphatidyl-1D-myo-inositol (1-18:1, 2-18:1) [Golgi membrane] -> inositol-P-ceramide A (C26) [Golgi] + diglyceride (1-18:1, 2-18:1) [Golgi membrane]. IPC synthase (PI (1-18:1, 2-18:1) ceramide-1 (C26)) (EC 2.-.-.-), encoded by (G0VH49_NAUCC and NCAS0E02500) or (G0VH49_NAUCC and G0V6M4_NAUCC).
- ceramide-2 (C24) [Golgi] + 1-phosphatidyl-1D-myo-inositol (1-16:0, 2-16:1) [Golgi membrane] -> inositol-P-ceramide B (C24) [Golgi] + diglyceride (1-16:0, 2-16:1) [Golgi membrane]. IPC synthase (PI (1-16:0, 2-16:1) ceramide-2 (C24)) (EC 2.-.-.-), encoded by (G0VH49_NAUCC and NCAS0E02500) or (G0VH49_NAUCC and G0V6M4_NAUCC).
- ceramide-2 (C24) [Golgi] + 1-phosphatidyl-1D-myo-inositol (1-16:1, 2-16:1) [Golgi membrane] -> inositol-P-ceramide B (C24) [Golgi] + diglyceride (1-16:1, 2-16:1) [Golgi membrane]. IPC synthase (PI (1-16:1, 2-16:1) ceramide-2 (C24)) (EC 2.-.-.-), encoded by (G0VH49_NAUCC and NCAS0E02500) or (G0VH49_NAUCC and G0V6M4_NAUCC).
- ceramide-2 (C24) [Golgi] + 1-phosphatidyl-1D-myo-inositol (1-18:1, 2-16:1) [Golgi membrane] -> inositol-P-ceramide B (C24) [Golgi] + diglyceride (1-18:1, 2-16:1) [Golgi membrane]. IPC synthase (PI (1-18:1, 2-16:1) ceramide-2 (C24)) (EC 2.-.-.-), encoded by (G0VH49_NAUCC and NCAS0E02500) or (G0VH49_NAUCC and G0V6M4_NAUCC).
- ceramide-2 (C24) [Golgi] + 1-phosphatidyl-1D-myo-inositol (1-16:0, 2-18:1) [Golgi membrane] -> inositol-P-ceramide B (C24) [Golgi] + diglyceride (1-16:0, 2-18:1) [Golgi membrane]. IPC synthase (PI (1-16:0, 2-18:1) ceramide-2 (C24)) (EC 2.-.-.-), encoded by (G0VH49_NAUCC and NCAS0E02500) or (G0VH49_NAUCC and G0V6M4_NAUCC).
- ceramide-2 (C24) [Golgi] + 1-phosphatidyl-1D-myo-inositol (1-16:1, 2-18:1) [Golgi membrane] -> inositol-P-ceramide B (C24) [Golgi] + diglyceride (1-16:1, 2-18:1) [Golgi membrane]. IPC synthase (PI (1-16:1, 2-18:1) ceramide-2 (C24)) (EC 2.-.-.-), encoded by (G0VH49_NAUCC and NCAS0E02500) or (G0VH49_NAUCC and G0V6M4_NAUCC).
- ceramide-2 (C24) [Golgi] + 1-phosphatidyl-1D-myo-inositol (1-18:1, 2-18:1) [Golgi membrane] -> inositol-P-ceramide B (C24) [Golgi] + diglyceride (1-18:1, 2-18:1) [Golgi membrane]. IPC synthase (PI (1-18:1, 2-18:1) ceramide-2 (C24)) (EC 2.-.-.-), encoded by (G0VH49_NAUCC and NCAS0E02500) or (G0VH49_NAUCC and G0V6M4_NAUCC).
- ceramide-2 (C26) [Golgi] + 1-phosphatidyl-1D-myo-inositol (1-16:0, 2-16:1) [Golgi membrane] -> inositol-P-ceramide B (C26) [Golgi] + diglyceride (1-16:0, 2-16:1) [Golgi membrane]. IPC synthase (PI (1-16:0, 2-16:1) ceramide-2 (C26)) (EC 2.-.-.-), encoded by (G0VH49_NAUCC and NCAS0E02500) or (G0VH49_NAUCC and G0V6M4_NAUCC).
- ceramide-2 (C26) [Golgi] + 1-phosphatidyl-1D-myo-inositol (1-16:1, 2-16:1) [Golgi membrane] -> inositol-P-ceramide B (C26) [Golgi] + diglyceride (1-16:1, 2-16:1) [Golgi membrane]. IPC synthase (PI (1-16:1, 2-16:1) ceramide-2 (C26)) (EC 2.-.-.-), encoded by (G0VH49_NAUCC and NCAS0E02500) or (G0VH49_NAUCC and G0V6M4_NAUCC).
- ceramide-2 (C26) [Golgi] + 1-phosphatidyl-1D-myo-inositol (1-18:1, 2-16:1) [Golgi membrane] -> inositol-P-ceramide B (C26) [Golgi] + diglyceride (1-18:1, 2-16:1) [Golgi membrane]. IPC synthase (PI (1-18:1, 2-16:1) ceramide-2 (C26)) (EC 2.-.-.-), encoded by (G0VH49_NAUCC and NCAS0E02500) or (G0VH49_NAUCC and G0V6M4_NAUCC).
- ceramide-2 (C26) [Golgi] + 1-phosphatidyl-1D-myo-inositol (1-16:0, 2-18:1) [Golgi membrane] -> inositol-P-ceramide B (C26) [Golgi] + diglyceride (1-16:0, 2-18:1) [Golgi membrane]. IPC synthase (PI (1-16:0, 2-18:1) ceramide-2 (C26)) (EC 2.-.-.-), encoded by (G0VH49_NAUCC and NCAS0E02500) or (G0VH49_NAUCC and G0V6M4_NAUCC).
- ceramide-2 (C26) [Golgi] + 1-phosphatidyl-1D-myo-inositol (1-16:1, 2-18:1) [Golgi membrane] -> inositol-P-ceramide B (C26) [Golgi] + diglyceride (1-16:1, 2-18:1) [Golgi membrane]. IPC synthase (PI (1-16:1, 2-18:1) ceramide-2 (C26)) (EC 2.-.-.-), encoded by (G0VH49_NAUCC and NCAS0E02500) or (G0VH49_NAUCC and G0V6M4_NAUCC).
- ceramide-2 (C26) [Golgi] + 1-phosphatidyl-1D-myo-inositol (1-18:1, 2-18:1) [Golgi membrane] -> inositol-P-ceramide B (C26) [Golgi] + diglyceride (1-18:1, 2-18:1) [Golgi membrane]. IPC synthase (PI (1-18:1, 2-18:1) ceramide-2 (C26)) (EC 2.-.-.-), encoded by (G0VH49_NAUCC and NCAS0E02500) or (G0VH49_NAUCC and G0V6M4_NAUCC).
- 1-phosphatidyl-1D-myo-inositol (1-16:0, 2-16:1) -> 0.809028 1-phosphatidyl-1D-myo-inositol backbone + 0.256429 C16:0 chain + 0.254413 C16:1 chain in the cytoplasm. 1-phosphatidyl-1D-myo-inositol (1-16:0, 2-16:1) [cytoplasm] SLIME rxn, no gene assigned. NOTES: pseudo-reaction part of the SLIMEr formalism (PR #112); units in mg/gDWh
- 1-phosphatidyl-1D-myo-inositol (1-16:1, 2-16:1) -> 0.807012 1-phosphatidyl-1D-myo-inositol backbone + 0.508826 C16:1 chain in the cytoplasm. 1-phosphatidyl-1D-myo-inositol (1-16:1, 2-16:1) [cytoplasm] SLIME rxn, no gene assigned. NOTES: pseudo-reaction part of the SLIMEr formalism (PR #112); units in mg/gDWh
- 1-phosphatidyl-1D-myo-inositol (1-18:1, 2-16:1) -> 0.835066 1-phosphatidyl-1D-myo-inositol backbone + 0.254413 C16:1 chain + 0.282467 C18:1 chain in the cytoplasm. 1-phosphatidyl-1D-myo-inositol (1-18:1, 2-16:1) [cytoplasm] SLIME rxn, no gene assigned. NOTES: pseudo-reaction part of the SLIMEr formalism (PR #112); units in mg/gDWh
- 1-phosphatidyl-1D-myo-inositol (1-16:0, 2-18:1) -> 0.837082 1-phosphatidyl-1D-myo-inositol backbone + 0.256429 C16:0 chain + 0.282467 C18:1 chain in the cytoplasm. 1-phosphatidyl-1D-myo-inositol (1-16:0, 2-18:1) [cytoplasm] SLIME rxn, no gene assigned. NOTES: pseudo-reaction part of the SLIMEr formalism (PR #112); units in mg/gDWh
- 1-phosphatidyl-1D-myo-inositol (1-16:1, 2-18:1) -> 0.835066 1-phosphatidyl-1D-myo-inositol backbone + 0.254413 C16:1 chain + 0.282467 C18:1 chain in the cytoplasm. 1-phosphatidyl-1D-myo-inositol (1-16:1, 2-18:1) [cytoplasm] SLIME rxn, no gene assigned. NOTES: pseudo-reaction part of the SLIMEr formalism (PR #112); units in mg/gDWh
- 1-phosphatidyl-1D-myo-inositol (1-18:1, 2-18:1) -> 0.86312 1-phosphatidyl-1D-myo-inositol backbone + 0.564934 C18:1 chain in the cytoplasm. 1-phosphatidyl-1D-myo-inositol (1-18:1, 2-18:1) [cytoplasm] SLIME rxn, no gene assigned. NOTES: pseudo-reaction part of the SLIMEr formalism (PR #112); units in mg/gDWh
- ergosteryl palmitoleate [endoplasmic reticulum membrane] -> 0.633054 ergosterol ester backbone [endoplasmic reticulum membrane] + 0.254413 C16:1 chain [cytoplasm]. ergosteryl palmitoleate [endoplasmic reticulum membrane] SLIME rxn, no gene assigned. NOTES: pseudo-reaction part of the SLIMEr formalism (PR #112); units in mg/gDWh
- ergosterol ester backbone [endoplasmic reticulum membrane] -> ergosterol ester backbone [cytoplasm]. ergosterol ester transport, ER membrane-cytoplasm, no gene assigned. NOTES: pseudo-reaction part of the SLIMEr formalism (PR #112); units in mg/gDWh
- ergosterol ester backbone [cytoplasm] -> ergosterol ester backbone [endoplasmic reticulum membrane]. ergosterol ester transport, ER membrane-cytoplasm (reversible), no gene assigned. NOTES: pseudo-reaction part of the SLIMEr formalism (PR #112); units in mg/gDWh
- ergosteryl oleate [endoplasmic reticulum membrane] -> 0.661108 ergosterol ester backbone [endoplasmic reticulum membrane] + 0.282467 C18:1 chain [cytoplasm]. ergosteryl oleate [endoplasmic reticulum membrane] SLIME rxn, no gene assigned. NOTES: pseudo-reaction part of the SLIMEr formalism (PR #112); units in mg/gDWh
- palmitate -> 0.255421 fatty acid backbone + 0.256429 C16:0 chain in the cytoplasm. palmitate [cytoplasm] SLIME rxn, no gene assigned. NOTES: pseudo-reaction part of the SLIMEr formalism (PR #112); units in mg/gDWh
- phosphatidylcholine (1-16:0, 2-16:1) [endoplasmic reticulum membrane] -> 0.732035 phosphatidylcholine backbone [endoplasmic reticulum membrane] + 0.256429 C16:0 chain [cytoplasm] + 0.254413 C16:1 chain [cytoplasm]. phosphatidylcholine (1-16:0, 2-16:1) [endoplasmic reticulum membrane] SLIME rxn, no gene assigned. NOTES: pseudo-reaction part of the SLIMEr formalism (PR #112); units in mg/gDWh
- phosphatidylcholine backbone [endoplasmic reticulum membrane] -> phosphatidylcholine backbone [cytoplasm]. phosphatidylcholine transport, ER membrane-cytoplasm, no gene assigned. NOTES: pseudo-reaction part of the SLIMEr formalism (PR #112); units in mg/gDWh
- phosphatidylcholine backbone [cytoplasm] -> phosphatidylcholine backbone [endoplasmic reticulum membrane]. phosphatidylcholine transport, ER membrane-cytoplasm (reversible), no gene assigned. NOTES: pseudo-reaction part of the SLIMEr formalism (PR #112); units in mg/gDWh
- phosphatidylcholine (1-16:1, 2-16:1) [endoplasmic reticulum membrane] -> 0.730019 phosphatidylcholine backbone [endoplasmic reticulum membrane] + 0.508826 C16:1 chain [cytoplasm]. phosphatidylcholine (1-16:1, 2-16:1) [endoplasmic reticulum membrane] SLIME rxn, no gene assigned. NOTES: pseudo-reaction part of the SLIMEr formalism (PR #112); units in mg/gDWh
- phosphatidylcholine (1-18:0, 2-16:1) [endoplasmic reticulum membrane] -> 0.744089 phosphatidylcholine backbone [endoplasmic reticulum membrane] + 0.254413 C16:1 chain [cytoplasm] + 0.284483 C18:0 chain [cytoplasm]. phosphatidylcholine (1-18:0, 2-16:1) [endoplasmic reticulum membrane] SLIME rxn, no gene assigned. NOTES: pseudo-reaction part of the SLIMEr formalism (PR #112); units in mg/gDWh
- phosphatidylcholine (1-18:1, 2-16:1) [endoplasmic reticulum membrane] -> 0.742074 phosphatidylcholine backbone [endoplasmic reticulum membrane] + 0.254413 C16:1 chain [cytoplasm] + 0.282467 C18:1 chain [cytoplasm]. phosphatidylcholine (1-18:1, 2-16:1) [endoplasmic reticulum membrane] SLIME rxn, no gene assigned. NOTES: pseudo-reaction part of the SLIMEr formalism (PR #112); units in mg/gDWh
- phosphatidylcholine (1-16:0, 2-18:1) [endoplasmic reticulum membrane] -> 0.760089 phosphatidylcholine backbone [endoplasmic reticulum membrane] + 0.256429 C16:0 chain [cytoplasm] + 0.282467 C18:1 chain [cytoplasm]. phosphatidylcholine (1-16:0, 2-18:1) [endoplasmic reticulum membrane] SLIME rxn, no gene assigned. NOTES: pseudo-reaction part of the SLIMEr formalism (PR #112); units in mg/gDWh
- phosphatidylcholine (1-16:1, 2-18:1) [endoplasmic reticulum membrane] -> 0.758073 phosphatidylcholine backbone [endoplasmic reticulum membrane] + 0.254413 C16:1 chain [cytoplasm] + 0.282467 C18:1 chain [cytoplasm]. phosphatidylcholine (1-16:1, 2-18:1) [endoplasmic reticulum membrane] SLIME rxn, no gene assigned. NOTES: pseudo-reaction part of the SLIMEr formalism (PR #112); units in mg/gDWh
- phosphatidylcholine (1-18:0, 2-18:1) [endoplasmic reticulum membrane] -> 0.772143 phosphatidylcholine backbone [endoplasmic reticulum membrane] + 0.284483 C18:0 chain [cytoplasm] + 0.282467 C18:1 chain [cytoplasm]. phosphatidylcholine (1-18:0, 2-18:1) [endoplasmic reticulum membrane] SLIME rxn, no gene assigned. NOTES: pseudo-reaction part of the SLIMEr formalism (PR #112); units in mg/gDWh
- phosphatidylcholine (1-18:1, 2-18:1) [endoplasmic reticulum membrane] -> 0.770127 phosphatidylcholine backbone [endoplasmic reticulum membrane] + 0.564934 C18:1 chain [cytoplasm]. phosphatidylcholine (1-18:1, 2-18:1) [endoplasmic reticulum membrane] SLIME rxn, no gene assigned. NOTES: pseudo-reaction part of the SLIMEr formalism (PR #112); units in mg/gDWh
- triglyceride (1-16:0, 2-16:1, 3-16:0) [endoplasmic reticulum membrane] -> 0.80532 triglyceride backbone [endoplasmic reticulum membrane] + 0.512858 C16:0 chain [cytoplasm] + 0.254413 C16:1 chain [cytoplasm]. triglyceride (1-16:0, 2-16:1, 3-16:0) [endoplasmic reticulum membrane] SLIME rxn, no gene assigned. NOTES: pseudo-reaction part of the SLIMEr formalism (PR #112); units in mg/gDWh
- triglyceride backbone [endoplasmic reticulum membrane] -> triglyceride backbone [cytoplasm]. triglyceride transport, ER membrane-cytoplasm, no gene assigned. NOTES: pseudo-reaction part of the SLIMEr formalism (PR #112); units in mg/gDWh
- triglyceride backbone [cytoplasm] -> triglyceride backbone [endoplasmic reticulum membrane]. triglyceride transport, ER membrane-cytoplasm (reversible), no gene assigned. NOTES: pseudo-reaction part of the SLIMEr formalism (PR #112); units in mg/gDWh
- triglyceride (1-16:0, 2-18:1, 3-16:0) [endoplasmic reticulum membrane] -> 0.833373 triglyceride backbone [endoplasmic reticulum membrane] + 0.512858 C16:0 chain [cytoplasm] + 0.282467 C18:1 chain [cytoplasm]. triglyceride (1-16:0, 2-18:1, 3-16:0) [endoplasmic reticulum membrane] SLIME rxn, no gene assigned. NOTES: pseudo-reaction part of the SLIMEr formalism (PR #112); units in mg/gDWh
- triglyceride (1-16:1, 2-16:1, 3-16:0) [endoplasmic reticulum membrane] -> 0.803304 triglyceride backbone [endoplasmic reticulum membrane] + 0.256429 C16:0 chain [cytoplasm] + 0.508826 C16:1 chain [cytoplasm]. triglyceride (1-16:1, 2-16:1, 3-16:0) [endoplasmic reticulum membrane] SLIME rxn, no gene assigned. NOTES: pseudo-reaction part of the SLIMEr formalism (PR #112); units in mg/gDWh
- triglyceride (1-16:1, 2-18:1, 3-16:0) [endoplasmic reticulum membrane] -> 0.831358 triglyceride backbone [endoplasmic reticulum membrane] + 0.256429 C16:0 chain [cytoplasm] + 0.254413 C16:1 chain [cytoplasm] + 0.282467 C18:1 chain [cytoplasm]. triglyceride (1-16:1, 2-18:1, 3-16:0) [endoplasmic reticulum membrane] SLIME rxn, no gene assigned. NOTES: pseudo-reaction part of the SLIMEr formalism (PR #112); units in mg/gDWh
- triglyceride (1-18:0, 2-16:1, 3-16:0) [endoplasmic reticulum membrane] -> 0.833373 triglyceride backbone [endoplasmic reticulum membrane] + 0.256429 C16:0 chain [cytoplasm] + 0.254413 C16:1 chain [cytoplasm] + 0.284483 C18:0 chain [cytoplasm]. triglyceride (1-18:0, 2-16:1, 3-16:0) [endoplasmic reticulum membrane] SLIME rxn, no gene assigned. NOTES: pseudo-reaction part of the SLIMEr formalism (PR #112); units in mg/gDWh
- triglyceride (1-18:0, 2-18:1, 3-16:0) [endoplasmic reticulum membrane] -> 0.861427 triglyceride backbone [endoplasmic reticulum membrane] + 0.256429 C16:0 chain [cytoplasm] + 0.284483 C18:0 chain [cytoplasm] + 0.282467 C18:1 chain [cytoplasm]. triglyceride (1-18:0, 2-18:1, 3-16:0) [endoplasmic reticulum membrane] SLIME rxn, no gene assigned. NOTES: pseudo-reaction part of the SLIMEr formalism (PR #112); units in mg/gDWh
- triglyceride (1-18:1, 2-16:1, 3-16:0) [endoplasmic reticulum membrane] -> 0.831358 triglyceride backbone [endoplasmic reticulum membrane] + 0.256429 C16:0 chain [cytoplasm] + 0.254413 C16:1 chain [cytoplasm] + 0.282467 C18:1 chain [cytoplasm]. triglyceride (1-18:1, 2-16:1, 3-16:0) [endoplasmic reticulum membrane] SLIME rxn, no gene assigned. NOTES: pseudo-reaction part of the SLIMEr formalism (PR #112); units in mg/gDWh
- triglyceride (1-18:1, 2-18:1, 3-16:0) [endoplasmic reticulum membrane] -> 0.859411 triglyceride backbone [endoplasmic reticulum membrane] + 0.256429 C16:0 chain [cytoplasm] + 0.564934 C18:1 chain [cytoplasm]. triglyceride (1-18:1, 2-18:1, 3-16:0) [endoplasmic reticulum membrane] SLIME rxn, no gene assigned. NOTES: pseudo-reaction part of the SLIMEr formalism (PR #112); units in mg/gDWh
- triglyceride (1-16:0, 2-16:1, 3-16:1) [endoplasmic reticulum membrane] -> 0.803304 triglyceride backbone [endoplasmic reticulum membrane] + 0.256429 C16:0 chain [cytoplasm] + 0.508826 C16:1 chain [cytoplasm]. triglyceride (1-16:0, 2-16:1, 3-16:1) [endoplasmic reticulum membrane] SLIME rxn, no gene assigned. NOTES: pseudo-reaction part of the SLIMEr formalism (PR #112); units in mg/gDWh
- triglyceride (1-16:0, 2-18:1, 3-16:1) [endoplasmic reticulum membrane] -> 0.831358 triglyceride backbone [endoplasmic reticulum membrane] + 0.256429 C16:0 chain [cytoplasm] + 0.254413 C16:1 chain [cytoplasm] + 0.282467 C18:1 chain [cytoplasm]. triglyceride (1-16:0, 2-18:1, 3-16:1) [endoplasmic reticulum membrane] SLIME rxn, no gene assigned. NOTES: pseudo-reaction part of the SLIMEr formalism (PR #112); units in mg/gDWh
- triglyceride (1-16:1, 2-16:1, 3-16:1) [endoplasmic reticulum membrane] -> 0.801288 triglyceride backbone [endoplasmic reticulum membrane] + 0.763239 C16:1 chain [cytoplasm]. triglyceride (1-16:1, 2-16:1, 3-16:1) [endoplasmic reticulum membrane] SLIME rxn, no gene assigned. NOTES: pseudo-reaction part of the SLIMEr formalism (PR #112); units in mg/gDWh
- triglyceride (1-16:1, 2-18:1, 3-16:1) [endoplasmic reticulum membrane] -> 0.829342 triglyceride backbone [endoplasmic reticulum membrane] + 0.508826 C16:1 chain [cytoplasm] + 0.282467 C18:1 chain [cytoplasm]. triglyceride (1-16:1, 2-18:1, 3-16:1) [endoplasmic reticulum membrane] SLIME rxn, no gene assigned. NOTES: pseudo-reaction part of the SLIMEr formalism (PR #112); units in mg/gDWh
- triglyceride (1-18:0, 2-16:1, 3-16:1) [endoplasmic reticulum membrane] -> 0.831358 triglyceride backbone [endoplasmic reticulum membrane] + 0.508826 C16:1 chain [cytoplasm] + 0.284483 C18:0 chain [cytoplasm]. triglyceride (1-18:0, 2-16:1, 3-16:1) [endoplasmic reticulum membrane] SLIME rxn, no gene assigned. NOTES: pseudo-reaction part of the SLIMEr formalism (PR #112); units in mg/gDWh
- triglyceride (1-18:0, 2-18:1, 3-16:1) [endoplasmic reticulum membrane] -> 0.859411 triglyceride backbone [endoplasmic reticulum membrane] + 0.254413 C16:1 chain [cytoplasm] + 0.284483 C18:0 chain [cytoplasm] + 0.282467 C18:1 chain [cytoplasm]. triglyceride (1-18:0, 2-18:1, 3-16:1) [endoplasmic reticulum membrane] SLIME rxn, no gene assigned. NOTES: pseudo-reaction part of the SLIMEr formalism (PR #112); units in mg/gDWh
- triglyceride (1-18:1, 2-16:1, 3-16:1) [endoplasmic reticulum membrane] -> 0.829342 triglyceride backbone [endoplasmic reticulum membrane] + 0.508826 C16:1 chain [cytoplasm] + 0.282467 C18:1 chain [cytoplasm]. triglyceride (1-18:1, 2-16:1, 3-16:1) [endoplasmic reticulum membrane] SLIME rxn, no gene assigned. NOTES: pseudo-reaction part of the SLIMEr formalism (PR #112); units in mg/gDWh
- triglyceride (1-18:1, 2-18:1, 3-16:1) [endoplasmic reticulum membrane] -> 0.857395 triglyceride backbone [endoplasmic reticulum membrane] + 0.254413 C16:1 chain [cytoplasm] + 0.564934 C18:1 chain [cytoplasm]. triglyceride (1-18:1, 2-18:1, 3-16:1) [endoplasmic reticulum membrane] SLIME rxn, no gene assigned. NOTES: pseudo-reaction part of the SLIMEr formalism (PR #112); units in mg/gDWh
- triglyceride (1-16:0, 2-16:1, 3-18:0) [endoplasmic reticulum membrane] -> 0.833373 triglyceride backbone [endoplasmic reticulum membrane] + 0.256429 C16:0 chain [cytoplasm] + 0.254413 C16:1 chain [cytoplasm] + 0.284483 C18:0 chain [cytoplasm]. triglyceride (1-16:0, 2-16:1, 3-18:0) [endoplasmic reticulum membrane] SLIME rxn, no gene assigned. NOTES: pseudo-reaction part of the SLIMEr formalism (PR #112); units in mg/gDWh
- triglyceride (1-16:0, 2-18:1, 3-18:0) [endoplasmic reticulum membrane] -> 0.861427 triglyceride backbone [endoplasmic reticulum membrane] + 0.256429 C16:0 chain [cytoplasm] + 0.284483 C18:0 chain [cytoplasm] + 0.282467 C18:1 chain [cytoplasm]. triglyceride (1-16:0, 2-18:1, 3-18:0) [endoplasmic reticulum membrane] SLIME rxn, no gene assigned. NOTES: pseudo-reaction part of the SLIMEr formalism (PR #112); units in mg/gDWh
- triglyceride (1-16:1, 2-16:1, 3-18:0) [endoplasmic reticulum membrane] -> 0.831358 triglyceride backbone [endoplasmic reticulum membrane] + 0.508826 C16:1 chain [cytoplasm] + 0.284483 C18:0 chain [cytoplasm]. triglyceride (1-16:1, 2-16:1, 3-18:0) [endoplasmic reticulum membrane] SLIME rxn, no gene assigned. NOTES: pseudo-reaction part of the SLIMEr formalism (PR #112); units in mg/gDWh
- triglyceride (1-16:1, 2-18:1, 3-18:0) [endoplasmic reticulum membrane] -> 0.859411 triglyceride backbone [endoplasmic reticulum membrane] + 0.254413 C16:1 chain [cytoplasm] + 0.284483 C18:0 chain [cytoplasm] + 0.282467 C18:1 chain [cytoplasm]. triglyceride (1-16:1, 2-18:1, 3-18:0) [endoplasmic reticulum membrane] SLIME rxn, no gene assigned. NOTES: pseudo-reaction part of the SLIMEr formalism (PR #112); units in mg/gDWh
- triglyceride (1-18:0, 2-16:1, 3-18:0) [endoplasmic reticulum membrane] -> 0.861427 triglyceride backbone [endoplasmic reticulum membrane] + 0.254413 C16:1 chain [cytoplasm] + 0.568965 C18:0 chain [cytoplasm]. triglyceride (1-18:0, 2-16:1, 3-18:0) [endoplasmic reticulum membrane] SLIME rxn, no gene assigned. NOTES: pseudo-reaction part of the SLIMEr formalism (PR #112); units in mg/gDWh
- triglyceride (1-18:0, 2-18:1, 3-18:0) [endoplasmic reticulum membrane] -> 0.889481 triglyceride backbone [endoplasmic reticulum membrane] + 0.568965 C18:0 chain [cytoplasm] + 0.282467 C18:1 chain [cytoplasm]. triglyceride (1-18:0, 2-18:1, 3-18:0) [endoplasmic reticulum membrane] SLIME rxn, no gene assigned. NOTES: pseudo-reaction part of the SLIMEr formalism (PR #112); units in mg/gDWh
- triglyceride (1-18:1, 2-16:1, 3-18:0) [endoplasmic reticulum membrane] -> 0.859411 triglyceride backbone [endoplasmic reticulum membrane] + 0.254413 C16:1 chain [cytoplasm] + 0.284483 C18:0 chain [cytoplasm] + 0.282467 C18:1 chain [cytoplasm]. triglyceride (1-18:1, 2-16:1, 3-18:0) [endoplasmic reticulum membrane] SLIME rxn, no gene assigned. NOTES: pseudo-reaction part of the SLIMEr formalism (PR #112); units in mg/gDWh
- triglyceride (1-18:1, 2-18:1, 3-18:0) [endoplasmic reticulum membrane] -> 0.887465 triglyceride backbone [endoplasmic reticulum membrane] + 0.284483 C18:0 chain [cytoplasm] + 0.564934 C18:1 chain [cytoplasm]. triglyceride (1-18:1, 2-18:1, 3-18:0) [endoplasmic reticulum membrane] SLIME rxn, no gene assigned. NOTES: pseudo-reaction part of the SLIMEr formalism (PR #112); units in mg/gDWh
- triglyceride (1-16:0, 2-16:1, 3-18:1) [endoplasmic reticulum membrane] -> 0.831358 triglyceride backbone [endoplasmic reticulum membrane] + 0.256429 C16:0 chain [cytoplasm] + 0.254413 C16:1 chain [cytoplasm] + 0.282467 C18:1 chain [cytoplasm]. triglyceride (1-16:0, 2-16:1, 3-18:1) [endoplasmic reticulum membrane] SLIME rxn, no gene assigned. NOTES: pseudo-reaction part of the SLIMEr formalism (PR #112); units in mg/gDWh
- triglyceride (1-16:0, 2-18:1, 3-18:1) [endoplasmic reticulum membrane] -> 0.859411 triglyceride backbone [endoplasmic reticulum membrane] + 0.256429 C16:0 chain [cytoplasm] + 0.564934 C18:1 chain [cytoplasm]. triglyceride (1-16:0, 2-18:1, 3-18:1) [endoplasmic reticulum membrane] SLIME rxn, no gene assigned. NOTES: pseudo-reaction part of the SLIMEr formalism (PR #112); units in mg/gDWh
- triglyceride (1-16:1, 2-16:1, 3-18:1) [endoplasmic reticulum membrane] -> 0.829342 triglyceride backbone [endoplasmic reticulum membrane] + 0.508826 C16:1 chain [cytoplasm] + 0.282467 C18:1 chain [cytoplasm]. triglyceride (1-16:1, 2-16:1, 3-18:1) [endoplasmic reticulum membrane] SLIME rxn, no gene assigned. NOTES: pseudo-reaction part of the SLIMEr formalism (PR #112); units in mg/gDWh
- triglyceride (1-16:1, 2-18:1, 3-18:1) [endoplasmic reticulum membrane] -> 0.857395 triglyceride backbone [endoplasmic reticulum membrane] + 0.254413 C16:1 chain [cytoplasm] + 0.564934 C18:1 chain [cytoplasm]. triglyceride (1-16:1, 2-18:1, 3-18:1) [endoplasmic reticulum membrane] SLIME rxn, no gene assigned. NOTES: pseudo-reaction part of the SLIMEr formalism (PR #112); units in mg/gDWh
- triglyceride (1-18:0, 2-16:1, 3-18:1) [endoplasmic reticulum membrane] -> 0.859411 triglyceride backbone [endoplasmic reticulum membrane] + 0.254413 C16:1 chain [cytoplasm] + 0.284483 C18:0 chain [cytoplasm] + 0.282467 C18:1 chain [cytoplasm]. triglyceride (1-18:0, 2-16:1, 3-18:1) [endoplasmic reticulum membrane] SLIME rxn, no gene assigned. NOTES: pseudo-reaction part of the SLIMEr formalism (PR #112); units in mg/gDWh
- triglyceride (1-18:0, 2-18:1, 3-18:1) [endoplasmic reticulum membrane] -> 0.887465 triglyceride backbone [endoplasmic reticulum membrane] + 0.284483 C18:0 chain [cytoplasm] + 0.564934 C18:1 chain [cytoplasm]. triglyceride (1-18:0, 2-18:1, 3-18:1) [endoplasmic reticulum membrane] SLIME rxn, no gene assigned. NOTES: pseudo-reaction part of the SLIMEr formalism (PR #112); units in mg/gDWh
- triglyceride (1-18:1, 2-16:1, 3-18:1) [endoplasmic reticulum membrane] -> 0.857395 triglyceride backbone [endoplasmic reticulum membrane] + 0.254413 C16:1 chain [cytoplasm] + 0.564934 C18:1 chain [cytoplasm]. triglyceride (1-18:1, 2-16:1, 3-18:1) [endoplasmic reticulum membrane] SLIME rxn, no gene assigned. NOTES: pseudo-reaction part of the SLIMEr formalism (PR #112); units in mg/gDWh
- triglyceride (1-18:1, 2-18:1, 3-18:1) [endoplasmic reticulum membrane] -> 0.885449 triglyceride backbone [endoplasmic reticulum membrane] + 0.8474 C18:1 chain [cytoplasm]. triglyceride (1-18:1, 2-18:1, 3-18:1) [endoplasmic reticulum membrane] SLIME rxn, no gene assigned. NOTES: pseudo-reaction part of the SLIMEr formalism (PR #112); units in mg/gDWh
- (1->3)-beta-D-glucan [cell envelope] -> (1->3)-beta-D-glucan [cytoplasm]. (1->3)-beta-D-glucan transport, no gene assigned.
- (1->3)-beta-D-glucan [cytoplasm] -> (1->3)-beta-D-glucan [cell envelope]. (1->3)-beta-D-glucan transport (reversible), no gene assigned.
- 1D-myo-inositol 1-phosphate [endoplasmic reticulum] -> 1D-myo-inositol 1-phosphate [cytoplasm]. 1D-myo-inositol 1-phosphate transport, no gene assigned.
- 1D-myo-inositol 1-phosphate [cytoplasm] -> 1D-myo-inositol 1-phosphate [endoplasmic reticulum]. 1D-myo-inositol 1-phosphate transport (reversible), no gene assigned.
- 7-phospho-2-dehydro-3-deoxy-D-arabino-heptonic acid [cytoplasm] -> 7-phospho-2-dehydro-3-deoxy-D-arabino-heptonic acid [mitochondrion]. 2-dehydro-3-deoxy-D-arabino-heptonate7-phohsphate transport, no gene assigned.
- 7-phospho-2-dehydro-3-deoxy-D-arabino-heptonic acid [mitochondrion] -> 7-phospho-2-dehydro-3-deoxy-D-arabino-heptonic acid [cytoplasm]. 2-dehydro-3-deoxy-D-arabino-heptonate7-phohsphate transport (reversible), no gene assigned.
- 2-dehydropantoate [cytoplasm] -> 2-dehydropantoate [mitochondrion]. 2-dehydropantoate transport, no gene assigned.
- 2-dehydropantoate [mitochondrion] -> 2-dehydropantoate [cytoplasm]. 2-dehydropantoate transport (reversible), no gene assigned.
- 2-isopropylmalate [cytoplasm] -> 2-isopropylmalate [extracellular]. 2-isopropylmalate transport, no gene assigned.
- 2-isopropylmalate [extracellular] -> 2-isopropylmalate [cytoplasm]. 2-isopropylmalate transport (reversible), no gene assigned.
- 2-isopropylmalate [cytoplasm] -> 2-isopropylmalate [mitochondrion]. 2-isopropylmalate transport, encoded by G0V6A7_NAUCC.
- 2-isopropylmalate [mitochondrion] -> 2-isopropylmalate [cytoplasm]. 2-isopropylmalate transport (reversible), encoded by G0V6A7_NAUCC.
- 2-methylbutanol [cytoplasm] -> 2-methylbutanol [extracellular]. 2-methyl-1-butanol transport, no gene assigned.
- 2-methylbutanol [extracellular] -> 2-methylbutanol [cytoplasm]. 2-methyl-1-butanol transport (reversible), no gene assigned.
- 2-methylbutanol [cytoplasm] -> 2-methylbutanol [mitochondrion]. 2-methyl-1-butanol transport, no gene assigned.
- 2-methylbutanol [mitochondrion] -> 2-methylbutanol [cytoplasm]. 2-methyl-1-butanol transport (reversible), no gene assigned.
- 2-methylbutanal [cytoplasm] -> 2-methylbutanal [extracellular]. 2-methylbutanal transport, no gene assigned.
- 2-methylbutanal [extracellular] -> 2-methylbutanal [cytoplasm]. 2-methylbutanal transport (reversible), no gene assigned.
- 2-methylbutanal [cytoplasm] -> 2-methylbutanal [mitochondrion]. 2-methylbutanal transport, no gene assigned.
- 2-methylbutanal [mitochondrion] -> 2-methylbutanal [cytoplasm]. 2-methylbutanal transport (reversible), no gene assigned.
- isobutyraldehyde [cytoplasm] -> isobutyraldehyde [extracellular]. 2-methylpropanal transport, no gene assigned.
- isobutyraldehyde [extracellular] -> isobutyraldehyde [cytoplasm]. 2-methylpropanal transport (reversible), no gene assigned.
- isobutyraldehyde [cytoplasm] -> isobutyraldehyde [mitochondrion]. 2-methylpropanal transport, no gene assigned.
- isobutyraldehyde [mitochondrion] -> isobutyraldehyde [cytoplasm]. 2-methylpropanal transport (reversible), no gene assigned.
- 2-phenylethanol [extracellular] -> 2-phenylethanol [cytoplasm]. 2-phenylethanol transport, no gene assigned.
- 2-phenylethanol [cytoplasm] -> 2-phenylethanol [extracellular]. 2-phenylethanol transport (reversible), no gene assigned.
- 2-phenylethanol [cytoplasm] -> 2-phenylethanol [mitochondrion]. 2-phenylethanol transport (reversible), no gene assigned.
- 2-phenylethanol [mitochondrion] -> 2-phenylethanol [cytoplasm]. 2-phenylethanol transport, no gene assigned.
- (2S)-2-isopropyl-3-oxosuccinate [cytoplasm] -> (2S)-2-isopropyl-3-oxosuccinate [mitochondrion]. 3-carboxy-4-methyl-2-oxopentanoate transport, no gene assigned.